Heme synthesis in Bacillus thuringiensis HD571
Subsystem of AGORA2 Bacillus thuringiensis HD571, a genome-scale metabolic model of Bacillus thuringiensis HD571, version 2.01. It holds 10 reactions and 13 genes.

- L-Glutamate 1-semialdehyde <=> 5-Amino-4-oxopentanoate in the cytosol. glutamate-1-semialdehyde aminotransferase (EC 5.4.3.8), encoded by Bacillus_thuringiensis_HD571__.RAST.CDS.3656 or Bacillus_thuringiensis_HD571__.RAST.CDS.2144.
- 2 5-Amino-4-oxopentanoate => 2 H2O + H+ + Porphobilinogen in the cytosol. Porphobilinogen Synthase (EC 4.2.1.24), encoded by Bacillus_thuringiensis_HD571__.RAST.CDS.2145.
- H2O + 4 Porphobilinogen => Hydroxymethylbilane + 4 Ammonium in the cytosol. Hydroxymethylbilane Synthase (EC 2.5.1.61, 4.3.1.8), encoded by Bacillus_thuringiensis_HD571__.RAST.CDS.2147.
- Hydroxymethylbilane => H2O + Uroporphyrinogen III in the cytosol. Uroporphyrinogen-Iii Synthase (EC 4.2.1.75), encoded by Bacillus_thuringiensis_HD571__.RAST.CDS.5227 or Bacillus_thuringiensis_HD571__.RAST.CDS.2146.
- 4 H+ + Uroporphyrinogen III => 4 CO2 + Coproporphyrinogen III in the cytosol. Uroporphyrinogen Decarboxylase (Uroporphyrinogen Iii) (EC 4.1.1.37), encoded by Bacillus_thuringiensis_HD571__.RAST.CDS.4185.
- Coproporphyrinogen III + 2 H+ + O2 => 2 CO2 + 2 H2O + Protoporphyrinogen IX in the cytosol. Coproporphyrinogen Oxidase (O2 Required) (EC 1.3.3.3), encoded by Bacillus_thuringiensis_HD571__.RAST.CDS.1984.
- 3 O2 + 2 Protoporphyrinogen IX => 6 H2O + 2 Protoporphyrin in the cytosol. protoporphyrin hydrolase (EC 1.3.3.4), encoded by Bacillus_thuringiensis_HD571__.RAST.CDS.50 or Bacillus_thuringiensis_HD571__.RAST.CDS.4187.
- Fe2+ + Protoporphyrin => 2 H+ + Protoheme in the cytosol. Ferrochelatase, Cytosol, encoded by Bacillus_thuringiensis_HD571__.RAST.CDS.4268 or Bacillus_thuringiensis_HD571__.RAST.CDS.4186.
- Farnesyl diphosphate + H2O + Protoheme => Heme O + Diphosphate in the cytosol. Heme O synthase (EC 2.5.1.-), encoded by Bacillus_thuringiensis_HD571__.RAST.CDS.1610.
- UroporphyrinogenI + 4 H+ => 4 CO2 + Coproporphyrinogen I in the cytosol. uroporphyrinogen decarboxylase (uroporphyrinogen I) (EC 4.1.1.37), encoded by Bacillus_thuringiensis_HD571__.RAST.CDS.4185.